L-homocysteine biosynthesis in Chloroflexus islandicus

Class: Amino-acid biosynthesis. Proteins placed by automatic annotation (unreviewed entries).

Sub-pathway: L-homocysteine from S-adenosyl-L-homocysteine
Step 1 of 1: adenosylhomocysteinase (EC 3.13.2.1). Genes: ahcY (A6A03_15555, A0A178M8Q8)
  S-adenosyl-L-homocysteine + H2O = L-homocysteine + adenosine [RHEA:21708]
